MapMan bin: Secondary metabolism > terpenoids > carotenoid biosynthesis > xanthophylls > carotenoid hydroxylase activities > carotenoid hydroxylase
Species: Allium sativum
Database: MapMan bin assignment (PLAZA 5.0)
Identifier: 9.1.6.2.1.4
Parent bin: Secondary metabolism > terpenoids > carotenoid biosynthesis > xanthophylls > carotenoid hydroxylase activities

Genes assigned to this bin (1):
- Asa7G05711
